Gallimonas_merdigallinarum_corn_gapFilled_adapted (ParkinsonLab/Chicken_microbiome): methylerythritol phosphate pathway I
Organism: Candidatus Gallimonas merdigallinarum
7 reactions and 3 genes.

- CTP + 2-C-methyl-D-erythritol4-phosphate <=> PPi + 4--cytidine5-diphospho-2-C-methyl-D-erythritol in the cytosol. CTP: 2-C-Methyl-D-erythritol 4-phosphate cytidylyltransferase (EC 2.7.7.60), encoded by k141_955_2038_938. KEGG R05633; MetaNetX MNXR96807.
- 2-phospho-4--cytidine5-diphospho-2-C-methyl-D-erythritol => CMP + 2-C-methyl-D-erythritol2-4-cyclodiphosphate in the cytosol. 2-Phospho-4-(cytidine 5'-diphospho)-2-C-methyl-D-erythritol CMP-lyase (cyclizing) (EC 4.6.1.12), encoded by k141_955_2038_938. KEGG R05637; MetaNetX MNXR101424.
- NADP + 2-C-methyl-D-erythritol4-phosphate <=> H+ + NADPH + 1-deoxy-D-xylulose5-phosphate in the cytosol. 1-Deoxy-D-xylulose-5-phosphate isomeroreductase (EC 1.1.1.267), encoded by k141_678_110_1192. KEGG R05688; MetaNetX MNXR97830.
- H+ + NADPH + 1-Hydroxy-2-methyl-2-butenyl 4-diphosphate => H2O + NADP + Isopentenyldiphosphate in the cytosol. isopentenyl-diphosphate:NAD(P)+ oxidoreductase (EC 1.17.7.4, 1.17.1.2), encoded by k141_976_5739_3742.
- H+ + NADPH + 1-Hydroxy-2-methyl-2-butenyl 4-diphosphate => H2O + NADP + DMAPP in the cytosol. dimethyallyl diphosphate:NADP+ oxidoreductase (EC 1.17.7.4, 1.17.1.2), encoded by k141_976_5739_3742.
- H2O + NAD + DMAPP => H+ + NADH + 1-Hydroxy-2-methyl-2-butenyl 4-diphosphate in the cytosol. 1-hydroxy-2-methyl-2-(E)-butenyl 4-diphosphate reductase (dmpp) (EC 1.17.7.4, 1.17.1.2), encoded by k141_976_5739_3742.
- H+ + NADH + 1-Hydroxy-2-methyl-2-butenyl 4-diphosphate => H2O + NAD + Isopentenyldiphosphate in the cytosol. isopentenyl-diphosphate:NAD+ oxidoreductase (EC 1.17.7.4, 1.17.1.2), encoded by k141_976_5739_3742.